Organism: Leadbetterella byssophila DSM 17132, genome GCF_000166395.1 (Bacteroidota); 1 of 27 orthologous groups of one pathway present.

- PilF, Type IV pilus assembly pilotin PilF, contains TPR repeats (COG3063): LBYS_RS06325 (WP_013408044.1, 604 aa), LBYS_RS08445 (WP_187287936.1, 443 aa), LBYS_RS11375 (WP_013409003.1, 835 aa), LBYS_RS11635 (WP_013409054.1, 617 aa)
Not found in this genome: EpsS (COG6003), FimT (COG4970), GspC (COG3031), GspD (COG1450), GspE (COG2804), GspF (COG1459), GspL (COG4972), GspM (COG3166), GspN (COG6001), GspO (COG1989), GspO (COG2165), GspS (COG6002), ComE (COG4796), PulJ (COG4795), PilO (COG3167), FimV (COG3170), PilA (COG4969), PilE (COG4968), PilJ (COG6004), PilT (COG2805), PilV (COG4967), PilW (COG4966), PilX (COG4726), PilY1 (COG3419), PilX2 (COG6006), PilY2 (COG6005)

Pathway or system: Type II secretion/Type IV pili.
